MapMan bin: Protein homeostasis > ubiquitin-proteasome system > ubiquitin-fold protein conjugation > Cullin-based ubiquitylation complexes > CUL3-BTB E3 ubiquitin ligase complexes
Species: Oryza sativa Kitaake
Database: MapMan bin assignment (PLAZA 5.0)
Identifier: 19.2.2.8.2
Parent bin: Protein homeostasis > ubiquitin-proteasome system > ubiquitin-fold protein conjugation > Cullin-based ubiquitylation complexes
Child terms with annotated genes: Protein homeostasis > ubiquitin-proteasome system > ubiquitin-fold protein conjugation > Cullin-based ubiquitylation complexes > CUL3-BTB E3 ubiquitin ligase complexes > scaffold component CUL3 (3); Protein homeostasis > ubiquitin-proteasome system > ubiquitin-fold protein conjugation > Cullin-based ubiquitylation complexes > CUL3-BTB E3 ubiquitin ligase complexes > BTB/POZ substrate adaptor activities (25)

Protein homeostasis > ubiquitin-proteasome system > ubiquitin-fold protein conjugation > Cullin-based ubiquitylation complexes > CUL3-BTB E3 ubiquitin ligase complexes > scaffold component CUL3 (3):
- OsKitaake02g332400
- OsKitaake04g282400
- OsKitaake08g047750

Protein homeostasis > ubiquitin-proteasome system > ubiquitin-fold protein conjugation > Cullin-based ubiquitylation complexes > CUL3-BTB E3 ubiquitin ligase complexes > BTB/POZ substrate adaptor activities (25):
OsKitaake01g431500, OsKitaake01g440800, OsKitaake01g487700, OsKitaake02g114600, OsKitaake02g214500, OsKitaake02g231900, OsKitaake03g080900, OsKitaake03g081600, OsKitaake03g254300, OsKitaake03g370700, OsKitaake04g057866, OsKitaake04g173300, OsKitaake04g306400, OsKitaake06g059000, OsKitaake06g169000, OsKitaake07g001100, OsKitaake07g045600, OsKitaake07g093900, OsKitaake07g255700, OsKitaake08g002900, OsKitaake08g197800, OsKitaake09g102300, OsKitaake11g004900, OsKitaake12g008600, OsKitaake12g191500
